MapMan bin: RNA biosynthesis > organelle machinery
Species: Sorghum bicolor
Database: MapMan bin assignment (PLAZA 5.0)
Identifier: 15.6
Parent bin: RNA biosynthesis
Child terms with annotated genes: RNA biosynthesis > organelle machinery > RNA polymerase activities (24); RNA biosynthesis > organelle machinery > transcriptional regulation (45)

RNA biosynthesis > organelle machinery > RNA polymerase activities (24):
LOC110434974, LOC8055117, LOC8056124, LOC8056208, LOC8057060, LOC8057352, LOC8058119, LOC8058432, LOC8059157, LOC8059268, LOC8060103, LOC8062318, LOC8064489, LOC8064522, LOC8065299, LOC8066748, LOC8067595, LOC8068761, LOC8072126, LOC8073504, LOC8074931, LOC8079207, LOC8079705, Sobic.006G202000

RNA biosynthesis > organelle machinery > transcriptional regulation (45):
- LOC8068110 (transcription termination factor MTERF15, mitochondrial)
- LOC8081953 (transcription termination factor MTERF4, chloroplastic)
- LOC8066427 (transcription termination factor MTERF2, chloroplastic)
- LOC8066534 (transcription termination factor MTERF15, mitochondrial)
- LOC8071326 (uncharacterized LOC8071326)
- LOC8066548 (RNA polymerase sigma factor SigA1)
- LOC8079422 (uncharacterized LOC8079422)
- LOC8079699 (transcription termination factor MTEF1, chloroplastic)
- LOC8062430 (transcription termination factor MTEF18, mitochondrial)
- LOC8076879 (transcription termination factor MTERF4, chloroplastic)
- LOC8070549 (transcription termination factor MTEF1, chloroplastic)
- Sobic.009G253200
- LOC8077448 (transcription termination factor MTEF18, mitochondrial)
- LOC8080867 (RNA polymerase sigma factor sigA)
- LOC8066537 (RNA polymerase sigma factor sigE, chloroplastic/mitochondrial)
- LOC8085107 (uncharacterized LOC8085107)
- Sobic.K023400
- LOC8060402 (transcription termination factor MTERF2, chloroplastic)
- Sobic.003G389500
- LOC8065513 (transcription termination factor MTERF15, mitochondrial)
- LOC8062993 (uncharacterized LOC8062993)
- LOC8078652 (transcription termination factor MTERF2, chloroplastic)
- LOC8071051 (transcription termination factor MTERF15, mitochondrial)
- LOC8086386 (transcription termination factor MTERF2, chloroplastic)
- LOC8075183 (transcription termination factor MTERF8, chloroplastic)
- LOC8155313 (RNA polymerase sigma factor sigB)
- LOC8080796 (transcription termination factor MTEF1, chloroplastic)
- LOC110431995 (RNA polymerase sigma factor sigF, chloroplastic)
- LOC8080178 (uncharacterized LOC8080178)
- LOC8076935 (uncharacterized LOC8076935)
- LOC8081518 (RNA polymerase sigma factor sigB)
- LOC8066426 (uncharacterized LOC8066426)
- LOC8057353 (transcription termination factor MTEF1, chloroplastic)
- LOC110432040 (transcription termination factor MTEF1, chloroplastic)
- LOC8066428 (uncharacterized LOC8066428)
- LOC8056144 (transcription termination factor MTERF2, chloroplastic)
- LOC8066425 (transcription termination factor MTERF2, chloroplastic)
- Sobic.001G021100
- Sobic.001G034000
- LOC8064010 (transcription termination factor MTERF6, chloroplastic/mitochondrial)
- LOC8054611 (uncharacterized LOC8054611)
- LOC8057363 (uncharacterized LOC8057363)
- LOC8058361 (transcription termination factor MTERF9, chloroplastic)
- LOC8077262 (transcription termination factor MTERF2, chloroplastic)
- LOC8072424 (transcription termination factor MTERF5, chloroplastic)
